Organism: Silvanigrella aquatica MWH-Nonnen-W8red, genome GCF_001907975.1 (Bdellovibrionota); 15 of 15 orthologous groups of one pathway present.

- AccA, Acetyl-CoA carboxylase alpha subunit (COG0825; EC 6.4.1.2): AXG55_RS00070 (WP_148696116.1, 356 aa)
  hydrogencarbonate + acetyl-CoA + ATP = malonyl-CoA + ADP + phosphate + H(+)
- AccB, Biotin carboxyl carrier protein (COG0511): AXG55_RS07285 (WP_148697467.1, 166 aa), AXG55_RS12595 (WP_148698461.1, 185 aa)
- AccC, Biotin carboxylase (COG0439; EC 6.3.4.14): AXG55_RS12120 (WP_148698373.1, 424 aa), AXG55_RS12185 (WP_148698386.1, 427 aa)
  N(6)-biotinyl-L-lysyl-[protein] + hydrogencarbonate + ATP = N(6)-carboxybiotinyl-L-lysyl-[protein] + ADP + phosphate + H(+)
- AccD, Acetyl-CoA carboxylase beta subunit (COG0777; EC 6.4.1.2): AXG55_RS01345 (WP_148696355.1, 284 aa)
  hydrogencarbonate + acetyl-CoA + ATP = malonyl-CoA + ADP + phosphate + H(+)
- FabD, Malonyl CoA-acyl carrier protein transacylase (COG0331; EC 2.3.1.39): AXG55_RS03125 (WP_148696680.1, 314 aa)
  holo-[ACP] + malonyl-CoA = malonyl-[ACP] + CoA
- FabH, 3-oxoacyl-[acyl-carrier-protein] synthase III (COG0332; EC 2.3.1.41;EC 2.3.1.180): AXG55_RS12375 (WP_148698421.1, 440 aa), AXG55_RS13800 (WP_148698682.1, 344 aa)
  a fatty acyl-[ACP] + malonyl-[ACP] + H(+) = a 3-oxoacyl-[ACP] + holo-[ACP] + CO2; malonyl-[ACP] + acetyl-CoA + H(+) = 3-oxobutanoyl-[ACP] + CO2 + CoA
- FabG, 3-oxoacyl-[acyl-carrier-protein] reductase (COG1028; EC 1.1.1.100): AXG55_RS09080 (WP_233231106.1, 243 aa), AXG55_RS10210 (WP_148698023.1, 265 aa), AXG55_RS10215 (WP_148698024.1, 407 aa), AXG55_RS13060 (WP_148698545.1, 262 aa), AXG55_RS13160 (WP_148698564.1, 272 aa), AXG55_RS13450 (WP_148698618.1, 278 aa), AXG55_RS14420 (WP_148698894.1, 254 aa)
  a (3R)-hydroxyacyl-[ACP] + NADP(+) = a 3-oxoacyl-[ACP] + NADPH + H(+)
- FabA, 3-hydroxymyristoyl/3-hydroxydecanoyl-[acyl carrier protein] dehydratase (COG0764; EC 4.2.1.59): AXG55_RS13290 (WP_148698588.1, 159 aa)
  a (3R)-hydroxyacyl-[ACP] = a (2E)-enoyl-[ACP] + H2O
- FabI, Enoyl-[acyl-carrier-protein] reductase (COG0623; EC 1.3.1.9): AXG55_RS06065 (WP_148697236.1, 264 aa)
  a 2,3-saturated acyl-[ACP] + NAD(+) = a (2E)-enoyl-[ACP] + NADH + H(+)
- FabB, 3-oxoacyl-[acyl-carrier-protein] synthase (COG0304; EC 2.3.1.41): AXG55_RS07810 (WP_233231083.1, 539 aa), AXG55_RS13010 (WP_148698535.1, 411 aa)
  a fatty acyl-[ACP] + malonyl-[ACP] + H(+) = a 3-oxoacyl-[ACP] + holo-[ACP] + CO2
- PaaJ, Acetyl-CoA acetyltransferase (COG0183; EC 2.3.1.9): AXG55_RS02725 (WP_148696606.1, 397 aa), AXG55_RS03695 (WP_148696783.1, 442 aa), AXG55_RS06175 (WP_148697258.1, 391 aa)
  2 acetyl-CoA = acetoacetyl-CoA + CoA
- FadB, 3-hydroxyacyl-CoA dehydrogenase (COG1250; EC 1.1.1.35): AXG55_RS02730 (WP_148696607.1, 792 aa), AXG55_RS03700 (WP_148696784.1, 723 aa), AXG55_RS12480 (WP_272866925.1, 293 aa)
  a (3S)-3-hydroxyacyl-CoA + NAD(+) = a 3-oxoacyl-CoA + NADH + H(+)
- CaiD, Enoyl-CoA hydratase/carnithine racemase (COG1024; EC 4.2.1.17;EC 4.2.1.149): AXG55_RS00725 (WP_148696242.1, 258 aa), AXG55_RS02500 (WP_148696564.1, 272 aa), AXG55_RS02730 (WP_148696607.1, 792 aa), AXG55_RS03700 (WP_148696784.1, 723 aa), AXG55_RS06820 (WP_148697381.1, 274 aa)
  (1) a 4-saturated-(3S)-3-hydroxyacyl-CoA = a (3E)-enoyl-CoA + H2O. (2) a (3S)-3-hydroxyacyl-CoA = a (2E)-enoyl-CoA + H2O; (R)-carnitinyl-CoA = crotonobetainyl-CoA + H2O
- CaiA, Acyl-CoA dehydrogenase (COG1960; EC 1.3.99.-): AXG55_RS00625 (WP_148696222.1, 587 aa), AXG55_RS00630 (WP_148696223.1, 380 aa), AXG55_RS03715 (WP_148696787.1, 387 aa), AXG55_RS05050 (WP_148697041.1, 385 aa), AXG55_RS06830 (WP_148697383.1, 383 aa), AXG55_RS09065 (WP_148697805.1, 608 aa), AXG55_RS13410 (WP_233231233.1, 466 aa)
- AcpP, Acyl carrier protein (COG0236): AXG55_RS03245 (WP_148698800.1, 74 aa), AXG55_RS12745 (WP_148698485.1, 3043 aa)

Pathway or system: Fatty acids biosynthesis.
